RNA polymerase in Streptococcus agalactiae 2603VR

Genome GCF_000007265.1 (Bacilli); 8 of 16 orthologous groups present.

- RpoA, DNA-directed RNA polymerase, alpha subunit/40 kD subunit (COG0202): SAG_RS03045 (WP_000568977.1, 312 aa)
- RpoB, DNA-directed RNA polymerase, beta subunit/140 kD subunit (COG0085): SAG_RS03535 (WP_000907191.1, 1191 aa)
- RpoC, DNA-directed RNA polymerase, beta' subunit/160 kD subunit (COG0086): SAG_RS03540 (WP_000228729.1, 1216 aa)
- RpoD, DNA-directed RNA polymerase, sigma subunit (sigma70/sigma32) (COG0568): SAG_RS09810 (WP_000818341.1, 369 aa)
- RpoE, DNA-directed RNA polymerase specialized sigma subunit, sigma24 family (COG1595): SAG_RS04050 (WP_000025251.1, 163 aa)
- RpoE, DNA-directed RNA polymerase, delta subunit (COG3343): SAG_RS03240 (WP_000418426.1, 191 aa)
- RpoEps, DNA-dependent RNA polymerase auxiliary subunit epsilon (COG5503): SAG_RS11370 (WP_000639570.1, 76 aa)
- RpoZ, DNA-directed RNA polymerase, subunit K/omega (COG1758): SAG_RS04330 (WP_000979239.1, 104 aa)
Not found in this genome: RpoF (COG1460), RpoN (COG1508), FliA (COG1191), RPB5 (COG2012), RPB7 (COG1095), RPB9 (COG1594), RPB11 (COG1761), RPC10 (COG1996)
